One subsystem of AGORA2 Brevibacterium casei S18, a genome-scale metabolic model of Brevibacterium casei S18, version 2.01: 12 reactions and 11 genes.

reaction | equation | compartment | EC | gene rule | PMID
acyl-carrier protein synthase | apoprotein + CoA → acyl carrier protein + H+ + adenosine 3,5-bismonophosphate(4-) | cytosol | 2.7.8.7 | g.25726.CDS.427 | -
ATP:Pantothenate 4-Phosphotransferase | ATP + pantetheine ⇌ ADP + H+ + Pantetheine 4-phosphate | cytosol | 2.7.1.33 | 1229781.4.783_7.peg | -
Phosphopantetheine Adenylyltransferase (Ec 2.7.7.3) | ATP + H+ + Pantetheine 4-phosphate → Dephospho-CoA + Diphosphate | cytosol | - | 1229781.4.161_16.peg or 1229781.4.1896_15.peg | -
Dephospho Coenzyme A Kinase | ATP + Dephospho-CoA → ADP + CoA + H+ | cytosol | 2.7.1.24 | 1229781.4.1413_12.peg | -
2 dehydropantoate formaldehyde lyase 3 methyl 2 oxobutanoate forming | 2-Dehydropantoate ⇌ 3-methyl-2-oxobutanoate + formaldehyde | cytosol | - | g.25726.CDS.199 | -
3-methyl-2-oxobutanoate hydroxymethyltransferase | 3-methyl-2-oxobutanoate + H2O + 5,10-Methylenetetrahydrofolate → 2-Dehydropantoate + 5,6,7,8-Tetrahydrofolate | cytosol | 2.1.2.11 | 1229781.4.814.peg | -
2-dehydropantoate 2-reductase | 2-Dehydropantoate + H+ + NADPH → NADP+ + (R)-Pantoate | cytosol | 1.1.1.169 | 1229781.4.287.peg | -
pantothenate synthase | beta-alanine + ATP + (R)-Pantoate → AMP + H+ + (R)-Pantothenate + Diphosphate | cytosol | 6.3.2.1 | 1229781.4.813.peg | -
Pantothenate Kinase | ATP + (R)-Pantothenate → D-4-Phosphopantothenate + ADP + H+ | cytosol | 2.7.1.33 | 1229781.4.783_7.peg | -
Phosphopantothenate-Cysteine Ligase | D-4-Phosphopantothenate + ATP + L-cysteine → N-((R)-4-Phosphopantothenoyl)-L-cysteine + AMP + H+ + Diphosphate | cytosol | 6.3.2.-, 6.3.2.5 | 1229781.4.peg.1381 | -
Phosphopantothenoylcysteine Decarboxylase | N-((R)-4-Phosphopantothenoyl)-L-cysteine + H+ → CO2 + Pantetheine 4-phosphate | cytosol | 4.1.1.36 | 1229781.4.1381.peg | -
(R)-4-Phosphopantothenate:L-Cysteine Ligase Ec:6.3.2.5 | D-4-Phosphopantothenate + CTP + L-cysteine → N-((R)-4-Phosphopantothenoyl)-L-cysteine + CMP + H+ + Diphosphate | cytosol | 6.3.2.5 | 1229781.4.1381.peg | -

Subsystem: CoA synthesis